Organism: Capsella grandiflora
Source: CgrandifloraCyc enzyme list, placed on PMN pathways by enzyme name (computationally predicted pathway/genome database)

Steps:
1. a [glycerolipid]-palmitate + dioxygen + 2 reduced ferredoxin [iron-sulfur] cluster + 2 H+ => a [glycerolipid]-(7Z)-hexadecenoate + 2 H2O + 2 oxidized ferredoxin [iron-sulfur] cluster (EC 1.14.19.42)
   enzyme: palmitoyl-lipid 7-desaturase, encoded by Cagra.4205s0011, Cagra.4205s0013
2. a [glycerolipid]-(7Z)-hexadecenoate + 2 reduced ferredoxin [iron-sulfur] cluster + dioxygen + 2 H+ => a [glycerolipid]-(7Z,10Z)-hexadecadienoate + 2 oxidized ferredoxin [iron-sulfur] cluster + 2 H2O (EC 1.14.19.23)
   no enzyme is linked to this step in the database
3. a [glycerolipid]-(7Z,10Z)-hexadecadienoate + dioxygen + 2 reduced ferredoxin [iron-sulfur] cluster + 2 H+ => a [glycerolipid]-(7Z,10Z,13Z)-hexadecatrienoate + 2 H2O + 2 oxidized ferredoxin [iron-sulfur] cluster (EC 1.14.19.35)
   enzyme: (7Z,10Z)-hexadecadienoyl-lipid 13-desaturase, encoded by Cagra.1504s0059, Cagra.0594s0009, Cagra.1655s0053

Genes (5): Cagra.4205s0011, Cagra.4205s0013, Cagra.1504s0059, Cagra.0594s0009, Cagra.1655s0053

The pathway described above is: (7Z,10Z,13Z)-hexadecatrienoate biosynthesis

Identifier: PWY-7590
Pathway class: Polyunsaturated Fatty Acid Biosynthesis
Evidence in the reference record: computational

Summary (from the reference record of this pathway):
Plants that accumulate (7Z,10Z,13Z)-hexadeca-7,10,13-trienoate are termed 16:3 plants and include Brassica napus (rape), Spinacia oleracea (spinach), and Arabidopsis thaliana. In these plants, (7Z,10Z,13Z)-hexadeca-7,10,13-trienoate is the second-most-abundant fatty acid after α-linolenate, and can comprise up to 30% of the total fatty acid [PMID 3741384]. This polyunsaturated fatty acid is confined to the sn-2 position of monogalactosyldiacylglycerol (MGDG) and is a functional component of thylakoid membranes. (7Z,10Z,13Z)-Hexadecatrienoate is produced from palmitate which is incorporated into the lipid in a three-step desaturation pathway. The three desaturation reactions are catalyzed sequentially by ADS3, FAD6 [PMID 15377388], and FAD7 [PMID 8226956] or FAD8 [PMID 12232435].
